A KEGG organism pathway
Organism: Methylocaldum szegediense (Prokaryotes > Bacteria > other Gammaproteobacteria > Methylocaldum)
Projected from a reference pathway through KEGG orthologs, so not all of it need apply to this organism.

[Reactions]
L-Tyrosine <=> 3-(4-Hydroxyphenyl)pyruvate. L-Tyrosine + 2-Oxoglutarate <=> 3-(4-Hydroxyphenyl)pyruvate + L-Glutamate (R00734, EC 2.6.1.1, 2.6.1.9). Catalysed by aspartate aminotransferase: aatA (MSZNOR_3515); histidinol-phosphate aminotransferase: MSZNOR_1273, hisC (MSZNOR_2031), hisC (MSZNOR_3537).
Prephenate => 3-(4-Hydroxyphenyl)pyruvate. Prephenate + NAD+ <=> 3-(4-Hydroxyphenyl)pyruvate + CO2 + NADH + H+ (R01728, EC 1.3.1.12). Catalysed by prephenate dehydrogenase: MSZNOR_3538.

Name of this pathway: Novobiocin biosynthesis - Methylocaldum szegediense
KEGG pathway msze00401
Class: Metabolism > Biosynthesis of other secondary metabolites
